Organism: Oryza sativa Japonica Group
Source: MapMan bin assignment (MapMan store resource 541)

Genes assigned to this bin (2):
- LOC4342711 (protein phosphatase 2C 70)
- LOC4334526 (protein phosphatase 2C 70)

MapMan bin: Phytohormone action > signalling peptides > NCRP (non-cysteine-rich-peptide) category > IDL-peptide activity > regulatory phosphatase of receptor kinase (KAPP)
Identifier: 11.10.1.5.3
Parent bin: Phytohormone action > signalling peptides > NCRP (non-cysteine-rich-peptide) category > IDL-peptide activity
